Organism: Lupinus albus
Source: MapMan bin assignment (PLAZA 5.0)

Genes assigned to this bin (1):
- Lalb_Chr16g0382621

MapMan bin: Photosynthesis > photophosphorylation > cytochrome b6/f complex > assembly > CCB cytochrome b6 maturation system (system IV) > assembly factor (CCB4)
Identifier: 1.1.2.9.1.4
Parent bin: Photosynthesis > photophosphorylation > cytochrome b6/f complex > assembly > CCB cytochrome b6 maturation system (system IV)
